(R)-mevalonate biosynthesis in Temnothorax curvispinosus

Class: Metabolic intermediate biosynthesis. Proteins placed by automatic annotation (unreviewed entries).

Sub-pathway: (R)-mevalonate from acetyl-CoA
Step 2 of 3: hydroxymethylglutaryl-CoA synthase (EC 2.3.3.10). Genes: LOC112465899 (A0A6J1R4C4)
  acetoacetyl-CoA + acetyl-CoA + H2O = (3S)-3-hydroxy-3-methylglutaryl-CoA + CoA + H(+) [RHEA:10188]
Step 3 of 3: hydroxymethylglutaryl-CoA reductase (NADPH) (EC 1.1.1.34). Genes: LOC112459607 (A0A6J1QB50), LOC112461249 (A0A6J1QJX9), LOC112466482 (A0A6J1R5R1)
  (R)-mevalonate + 2 NADP(+) + CoA = (3S)-3-hydroxy-3-methylglutaryl-CoA + 2 NADPH + 2 H(+) [RHEA:15989]
